Gluconeogenesis in Flagellimonas CMM7

Genome GCF_021390195.1 (Bacteroidota); 2 of 6 orthologous groups present.

- PckA, Phosphoenolpyruvate carboxykinase, ATP-dependent (COG1866; EC 4.1.1.49): LV704_RS05335 (WP_205597867.1, 542 aa), LV704_RS10730 (WP_163420252.1, 538 aa)
- Fbp, Fructose-1,6-bisphosphatase (COG0158; EC 3.1.3.11): LV704_RS06740 (WP_163421119.1, 335 aa)
Not found in this genome: PpsA (COG0574), PckG (COG1274), FbpC (COG3855), SuhB (COG0483)
